L-valine biosynthesis in Niveispirillum cyanobacteriorum

Class: Amino-acid biosynthesis. Proteins placed by automatic annotation (unreviewed entries).

Sub-pathway: L-valine from pyruvate
Step 1 of 4: acetolactate synthase (EC 2.2.1.6). Genes: C0V82_02790 (A0A2K9N864), C0V82_02785 (A0A2K9N9Q2)
  2 pyruvate + H(+) = (2S)-2-acetolactate + CO2 [RHEA:25249]
Step 2 of 4: ketol-acid reductoisomerase (NADP(+)) (EC 1.1.1.86); ketol-acid reductoisomerase [NAD(P)(+)] (EC 1.1.1.383). Genes: ilvC (C0V82_02795, A0A2K9N816)
  (2R)-2,3-dihydroxy-3-methylbutanoate + NADP(+) = (2S)-2-acetolactate + NADPH + H(+) [RHEA:22068]
  (2R,3R)-2,3-dihydroxy-3-methylpentanoate + NADP(+) = (S)-2-ethyl-2-hydroxy-3-oxobutanoate + NADPH + H(+) [RHEA:13493]
Step 3 of 4: dihydroxy-acid dehydratase (EC 4.2.1.9). Genes: ilvD (C0V82_11860, A0A2K9NF51)
  (2R,3R)-2,3-dihydroxy-3-methylpentanoate = (S)-3-methyl-2-oxopentanoate + H2O [RHEA:27694]
  (2R)-2,3-dihydroxy-3-methylbutanoate = 3-methyl-2-oxobutanoate + H2O [RHEA:24809]
Step 4 of 4: branched-chain-amino-acid transaminase (EC 2.6.1.42). Genes: ilvE (C0V82_04075, A0A2K9N8N4)
  L-isoleucine + 2-oxoglutarate = (S)-3-methyl-2-oxopentanoate + L-glutamate [RHEA:24801]
  L-valine + 2-oxoglutarate = 3-methyl-2-oxobutanoate + L-glutamate [RHEA:24813]
  L-leucine + 2-oxoglutarate = 4-methyl-2-oxopentanoate + L-glutamate [RHEA:18321]
